Ribosome biogenesis in eukaryotes - Pseudomyxococcus flavus
KEGG pathway pfly03008
Organism: Pseudomyxococcus flavus (Prokaryotes > Bacteria > Myxococcota > Pseudomyxococcus)
The steps and any description are KEGG's general ones. This genome's genes are matched to them by orthology.
Only part of this genome's gene assignments is listed here.
Class: Genetic Information Processing > Translation

Ribosomes are the cellular factories responsible for making proteins. In eukaryotes, ribosome biogenesis involves the production and correct assembly of four rRNAs and about 80 ribosomal proteins. It requires hundreds of factors not present in the mature particle. In the absence of these proteins, ribosome biogenesis is stalled and cell growth is terminated even under optimal growth conditions. The primary pre-rRNA transcript is assembled into the 90S pre-ribosome, which contains both 40S and 60S assembly factors. Within this complex, the pre-rRNA is cleaved. pre-60S ribosomes are subjected to several sequential processing steps in the nucleoplasm involving numerous assembly intermediates before it is exported to the cytoplasm and matured into the 60S ribosomal subunit. The pre-40S ribosome is matured to the small ribosomal subunit in the cytoplasm by cleavage.

Genes
* rnc (VZL07_34425): ribonuclease III [K03685; EC 3.1.26.3]
* orn (VZL07_12590): oligoribonuclease [K13288; EC 3.1.-.-]
